# Protein homeostasis > proteolysis > metallopeptidase activities > carboxypeptidase activities > M14-class carboxypeptidase (SOL)

Organism: Capsicum annuum
Source: MapMan bin assignment (PLAZA 5.0)

Genes assigned to this bin (1):
- CAN.G1252.3

Identifier: 19.4.5.7.2
Parent bin: Protein homeostasis > proteolysis > metallopeptidase activities > carboxypeptidase activities
